EMBL GEMs Brachyspira hyodysenteriae ATCC 27164 B 78: Transport, Outer Membrane Porin
Organism: Brachyspira hyodysenteriae ATCC 27164 B 78
66 reactions and 2 genes.
The model file names no subsystems; reactions are grouped by the subsystem or pathway that their identifiers have in BiGG, VMH, KEGG or MetaCyc, so a group may be only a fragment of its pathway.

- (R)-Propane-1,2-diol [extracellular space] <-> (R)-Propane-1,2-diol [periplasm]. (R)-Propane-1,2-diol transport via diffusion (extracellular to periplasm), no gene assigned.
- 2',3'-Cyclic AMP [extracellular space] <-> 2',3'-Cyclic AMP [periplasm]. 23cAMP transport via diffusion (extracellular to periplasm), no gene assigned.
- 2',3'-Cyclic CMP [extracellular space] <-> 2',3'-Cyclic CMP [periplasm]. 23cCMP transport via diffusion (extracellular to periplasm), no gene assigned.
- 2',3'-Cyclic GMP [extracellular space] <-> 2',3'-Cyclic GMP [periplasm]. 23cGMP transport via diffusion (extracellular to periplasm), no gene assigned.
- 2',3'-Cyclic UMP [extracellular space] <-> 2',3'-Cyclic UMP [periplasm]. 23cUMP transport via diffusion (extracellular to periplasm), no gene assigned.
- 2,3-diaminopropionate [extracellular space] <-> 2,3-diaminopropionate [periplasm]. 2,3-diaminopropionate transport via diffusion, no gene assigned.
- L-alanine-D-glutamate-meso-2,6-diaminoheptanedioate [extracellular space] <-> L-alanine-D-glutamate-meso-2,6-diaminoheptanedioate [periplasm]. LalaDgluMdap (tripeptide) transport via diffusion (extracellular to periplasm), no gene assigned.
- L-alanine-D-glutamate-meso-2,6-diaminoheptanedioate-D-alanine [extracellular space] <-> L-alanine-D-glutamate-meso-2,6-diaminoheptanedioate-D-alanine [periplasm]. LalaDgluMdapDala (pentapeptide) transport via diffusion (extracellular to periplasm), no gene assigned.
- N-Acetyl-D-glucosamine [extracellular space] <-> N-Acetyl-D-glucosamine [periplasm]. N-Acetyl-D-glucosamine transport via diffusion (extracellular to periplasm), no gene assigned.
- Acetate [extracellular space] <-> Acetate [periplasm]. Acetate transport via diffusion (extracellular to periplasm), encoded by BHYOB78_RS05235 [WP_020063417_1] or BHYOB78_RS01575 [WP_020064451_1].
- Adenine [extracellular space] <-> Adenine [periplasm]. Adenine transport via diffusion (extracellular to periplasm), no gene assigned.
- Agmatine [extracellular space] <-> Agmatine [periplasm]. Agmatine transport via diffusion (extracellular to periplasm), no gene assigned.
- D-Alanyl-D-alanine [extracellular space] <-> D-Alanyl-D-alanine [periplasm]. D-alanyl-D-alanine (DalaDala) transport via diffusion (extracellular to periplasm), no gene assigned.
- L-Alanine [extracellular space] <-> L-Alanine [periplasm]. L-alanine transport via diffusion (extracellular to periplasm), no gene assigned.
- N-Acetyl-D-glucosamine(anhydrous)N-Acetylmuramic acid [extracellular space] <-> N-Acetyl-D-glucosamine(anhydrous)N-Acetylmuramic acid [periplasm]. GlcNAc-anhMurNAc transport via diffusion (extracellular to periplasm), no gene assigned.
- L-Arabinose [extracellular space] <-> L-Arabinose [periplasm]. L-arabinose transport via diffusion (extracellular to periplasm), no gene assigned.
- Arsenite [extracellular space] <-> Arsenite [periplasm]. Arsenite transport via diffusion (extracellular to periplasm), no gene assigned.
- L-Aspartate [extracellular space] <-> L-Aspartate [periplasm]. L-aspartate transport via diffusion (extracellular to periplasm), no gene assigned.
- Butyrate (n-C4:0) [extracellular space] <-> Butyrate (n-C4:0) [periplasm]. Butyrate transport via diffusion (extracellular to periplasm), encoded by BHYOB78_RS05235 [WP_020063417_1] or BHYOB78_RS01575 [WP_020064451_1].
- Calcium [extracellular space] <-> Calcium [periplasm]. Calcium (Ca+2) transport via diffusion (extracellular to periplasm) (EC 3.6.3.8), encoded by BHYOB78_RS05235 [WP_020063417_1] or BHYOB78_RS01575 [WP_020064451_1].
- Cadmium [extracellular space] <-> Cadmium [periplasm]. Cadmium (Cd+2) transport via diffusion (extracellular to periplasm), encoded by BHYOB78_RS05235 [WP_020063417_1] or BHYOB78_RS01575 [WP_020064451_1].
- N,N'-diacetylchitobiose [extracellular space] <-> N,N'-diacetylchitobiose [periplasm]. Chitobiose transport via diffusion (extracellular to periplasm), no gene assigned.
- Chloride [extracellular space] <-> Chloride [periplasm]. Chloride (Cl-1) transport via diffusion (extracellular to periplasm), encoded by BHYOB78_RS05235 [WP_020063417_1] or BHYOB78_RS01575 [WP_020064451_1].
- CO2 [extracellular space] <-> CO2 [periplasm]. CO2 transport via diffusion (extracellular to periplasm), encoded by BHYOB78_RS05235 [WP_020063417_1] or BHYOB78_RS01575 [WP_020064451_1].
- Co2+ [extracellular space] <-> Co2+ [periplasm]. Cobalt (Co+2) transport via diffusion (extracellular to periplasm), encoded by BHYOB78_RS05235 [WP_020063417_1] or BHYOB78_RS01575 [WP_020064451_1].
- Cu2+ [extracellular space] <-> Cu2+ [periplasm]. Copper (Cu+2) transport via diffusion (extracellular to periplasm), encoded by BHYOB78_RS05235 [WP_020063417_1] or BHYOB78_RS01575 [WP_020064451_1].
- D-Alanine [extracellular space] <-> D-Alanine [periplasm]. D-Alanine transport via diffusion (extracellular to periplasm), no gene assigned.
- Decanoate (n-C10:0) [extracellular space] <-> Decanoate (n-C10:0) [periplasm]. Decanoate transport via diffusion (extracellular to periplasm), no gene assigned.
- Ethanol [extracellular space] <-> Ethanol [periplasm]. Ethanol transport via diffusion (extracellular to periplasm), encoded by BHYOB78_RS05235 [WP_020063417_1] or BHYOB78_RS01575 [WP_020064451_1].
- Fe2+ [extracellular space] <-> Fe2+ [periplasm]. Iron (II) transport via diffusion (extracellular to periplasm), encoded by BHYOB78_RS05235 [WP_020063417_1] or BHYOB78_RS01575 [WP_020064451_1].
- Fe3+ [extracellular space] <-> Fe3+ [periplasm]. Iron (III) transport via diffusion (extracellular to periplasm), encoded by BHYOB78_RS05235 [WP_020063417_1] or BHYOB78_RS01575 [WP_020064451_1].
- Formate [extracellular space] <-> Formate [periplasm]. Formate transport via diffusion (extracellular to periplasm), encoded by BHYOB78_RS05235 [WP_020063417_1] or BHYOB78_RS01575 [WP_020064451_1].
- D-Fructose [extracellular space] <-> D-Fructose [periplasm]. D-fructose transport via diffusion (extracellular to periplasm), no gene assigned.
- Fumarate [extracellular space] <-> Fumarate [periplasm]. Fumarate transport via diffusion (extracellular to periplasm), no gene assigned.
- D-Glucose 1-phosphate [extracellular space] <-> D-Glucose 1-phosphate [periplasm]. D-glucose 1-phosphate transport via diffusion, no gene assigned.
- Glycerophosphoglycerol [extracellular space] <-> Glycerophosphoglycerol [periplasm]. Glycerophoglycerol transport via diffusion (extracellular to periplasm), no gene assigned.
- Alpha-D-Galactose 1-phosphate [extracellular space] <-> Alpha-D-Galactose 1-phosphate [periplasm]. D-galactose 1-phosphate transport via diffusion (extracellular to periplasm), no gene assigned.
- D-Glucuronate [extracellular space] <-> D-Glucuronate [periplasm]. D-glucuronat transport via diffusion (extracellular to periplasm), encoded by BHYOB78_RS05235 [WP_020063417_1] or BHYOB78_RS01575 [WP_020064451_1].
- Glycerol [extracellular space] <-> Glycerol [periplasm]. Glycerol transport via diffusion (extracellular to periplasm), encoded by BHYOB78_RS05235 [WP_020063417_1] or BHYOB78_RS01575 [WP_020064451_1].
- Glycine [extracellular space] <-> Glycine [periplasm]. Glycine transport via diffusion (extracellular to periplasm), no gene assigned.
- Guanosine [extracellular space] <-> Guanosine [periplasm]. Guanosine transport via diffusion (extracellular to periplasm), no gene assigned.
- H2O [extracellular space] <-> H2O [periplasm]. H2O transport via diffusion (extracellular to periplasm), encoded by BHYOB78_RS05235 [WP_020063417_1] or BHYOB78_RS01575 [WP_020064451_1] (can also be spontaneous).
- H2 [extracellular space] <-> H2 [periplasm]. Hydrogen transport via diffusion (extracellular to periplasm), encoded by BHYOB78_RS05235 [WP_020063417_1] or BHYOB78_RS01575 [WP_020064451_1].
- H+ [extracellular space] <-> H+ [periplasm]. Proton transport via diffusion (extracellular to periplasm), encoded by BHYOB78_RS05235 [WP_020063417_1] or BHYOB78_RS01575 [WP_020064451_1].
- Hexanoate (n-C6:0) [extracellular space] <-> Hexanoate (n-C6:0) [periplasm]. Hexanoate transport via diffusion (extracellular to periplasm), no gene assigned.
- Hypoxanthine [extracellular space] <-> Hypoxanthine [periplasm]. Hypoxanthine transport via diffusion (extracellular to periplasm), encoded by BHYOB78_RS05235 [WP_020063417_1] or BHYOB78_RS01575 [WP_020064451_1].
- L-Isoleucine [extracellular space] <-> L-Isoleucine [periplasm]. L-isoleucine transport via diffusion (extracellular to periplasm), encoded by BHYOB78_RS05235 [WP_020063417_1] or BHYOB78_RS01575 [WP_020064451_1].
- Potassium [extracellular space] <-> Potassium [periplasm]. Potassium transport via diffusion (extracellular to periplasm), encoded by BHYOB78_RS05235 [WP_020063417_1] or BHYOB78_RS01575 [WP_020064451_1].
- L-Leucine [extracellular space] <-> L-Leucine [periplasm]. L-leucine transport via diffusion (extracellular to periplasm), encoded by BHYOB78_RS05235 [WP_020063417_1] or BHYOB78_RS01575 [WP_020064451_1].
- Methanol [extracellular space] <-> Methanol [periplasm]. Methanol transport via diffusion (extracellular to periplasm), encoded by BHYOB78_RS05235 [WP_020063417_1] or BHYOB78_RS01575 [WP_020064451_1].
- Magnesium [extracellular space] <-> Magnesium [periplasm]. Magnesium (Mg+2) transport via diffusion (extracellular to periplasm), encoded by BHYOB78_RS05235 [WP_020063417_1] or BHYOB78_RS01575 [WP_020064451_1].
- Mn2+ [extracellular space] <-> Mn2+ [periplasm]. Manganese (Mn+2) transport via diffusion (extracellular to periplasm), encoded by BHYOB78_RS05235 [WP_020063417_1] or BHYOB78_RS01575 [WP_020064451_1].
- Sodium [extracellular space] <-> Sodium [periplasm]. Sodium transport via diffusion (extracellular to periplasm), encoded by BHYOB78_RS05235 [WP_020063417_1] or BHYOB78_RS01575 [WP_020064451_1].
- Ammonium [extracellular space] <-> Ammonium [periplasm]. Ammonia transport via diffusion (extracellular to periplasm), encoded by BHYOB78_RS05235 [WP_020063417_1] or BHYOB78_RS01575 [WP_020064451_1] (can also be spontaneous).
- Nickel [extracellular space] <-> Nickel [periplasm]. Nickel transport via diffusion (extracellular to periplasm), encoded by BHYOB78_RS05235 [WP_020063417_1] or BHYOB78_RS01575 [WP_020064451_1].
- Nitrite [extracellular space] <-> Nitrite [periplasm]. Nitrite transport via diffusion (extracellular to periplasm), encoded by BHYOB78_RS05235 [WP_020063417_1] or BHYOB78_RS01575 [WP_020064451_1].
- Nitrate [extracellular space] <-> Nitrate [periplasm]. Nitrate transport via diffusion (extracellular to periplasm), encoded by BHYOB78_RS05235 [WP_020063417_1] or BHYOB78_RS01575 [WP_020064451_1].
- Octanoate (n-C8:0) [extracellular space] <-> Octanoate (n-C8:0) [periplasm]. Octanoate transport via diffusion (extracellular to periplasm), no gene assigned.
- Phosphate [extracellular space] <-> Phosphate [periplasm]. Phosphate transport via diffusion (extracellular to periplasm), encoded by BHYOB78_RS05235 [WP_020063417_1] or BHYOB78_RS01575 [WP_020064451_1].
- Propionate (n-C3:0) [extracellular space] <-> Propionate (n-C3:0) [periplasm]. Propionate transport via diffusion, encoded by BHYOB78_RS05235 [WP_020063417_1] or BHYOB78_RS01575 [WP_020064451_1].
- Pyruvate [extracellular space] <-> Pyruvate [periplasm]. Pyruvate transport via diffusion (extracellular to periplasm), encoded by BHYOB78_RS05235 [WP_020063417_1] or BHYOB78_RS01575 [WP_020064451_1].
- Sulfate [extracellular space] <-> Sulfate [periplasm]. Sulfate transport via diffusion (extracellular to periplasm), encoded by BHYOB78_RS05235 [WP_020063417_1] or BHYOB78_RS01575 [WP_020064451_1].
- Sucrose [extracellular space] <-> Sucrose [periplasm]. Sucrose transport transport via diffusion (extracellular to periplasm), no gene assigned.
- Trehalose [extracellular space] <-> Trehalose [periplasm]. Trehalose transport via diffusion (extracellular to periplasm), no gene assigned.
- L-Valine [extracellular space] <-> L-Valine [periplasm]. L-valine transport via diffusion (extracellular to periplasm), encoded by BHYOB78_RS05235 [WP_020063417_1] or BHYOB78_RS01575 [WP_020064451_1].
- Zinc [extracellular space] <-> Zinc [periplasm]. Zinc (Zn+2) transport via diffusion (extracellular to periplasm), encoded by BHYOB78_RS05235 [WP_020063417_1] or BHYOB78_RS01575 [WP_020064451_1].

Genes: BHYOB78_RS05235, BHYOB78_RS01575